Phytohormone action > ethylene > perception and signal transduction > EIN2-stabilizing factor (MHZ3)
Lolium perenne, MapMan bin assignment (PLAZA 5.0)

Identifier: 11.5.2.7
Parent bin: Phytohormone action > ethylene > perception and signal transduction

Genes assigned to this bin (1):
- V3.Lp_chr7_0.1G322
